Organism: Oryza glaberrima. PlantSEED functional roles with their genes and reactions; genes were assigned by protein similarity to curated Arabidopsis enzymes.

Acetyl-coenzyme A carboxyl transferase domain of homomeric ACCase (EC 6.4.1.2)
  genes: ORGLA05G0090000, LOC127786244 (ORGLA10G0060300)
  ATP + Acetyl-CoA + H2CO3 <=> ADP + Phosphate + H+ + Malonyl-CoA
Biotin carboxyl carrier domain of homomeric Acetyl-CoA carboxylase
  genes: ORGLA05G0090000, LOC127786244 (ORGLA10G0060300)
  ATP + Acetyl-CoA + H2CO3 <=> ADP + Phosphate + H+ + Malonyl-CoA
Biotin carboxylase domain of homomeric ACCase (EC 6.3.4.14)
  genes: ORGLA05G0090000, LOC127786244 (ORGLA10G0060300)
  ATP + Acetyl-CoA + H2CO3 <=> ADP + Phosphate + H+ + Malonyl-CoA
Enoyl-[acyl-carrier-protein] reductase [NADH] (EC 1.3.1.9)
  genes: LOC127782968 (ORGLA08G0094800), LOC127785478 (ORGLA09G0028200)
  NAD + Octanoyl-ACP <=> NADH + H+ + (2E)-Octenoyl-[acp]
  NADH + (2E)-Octadecenoyl-[acp] <=> NAD + Stearoyl-[acyl-carrier protein]
  NAD + Hexanoyl-ACP <=> NADH + H+ + (2E)-Hexenoyl-[acp]
  NADH + H+ + Crotonyl-ACPs <=> NAD + Butyryl-ACP
  NAD + Cis-vaccenoyl-ACPs <=> NADH + H+ + a cis-vaccen-2-enoyl-[acp]
  NAD + Myristoyl-ACPs <=> NADH + 2 H+ + (2E)-Tetradecenoyl-[acp]
  NADH + H+ + (2E)-Hexadecenoyl-[acp] <=> NAD + Palmitoyl-ACP
  NAD + Dodecanoyl-ACP <=> NADH + 2 H+ + (2E)-Dodecenoyl-[acp]
  NAD + Decanoyl-ACP <=> NADH + H+ + Trans-D2-decenoyl-ACPs
3-hydroxyacyl-[acyl-carrier-protein] dehydratase, FabZ form (EC 4.2.1.59)
  genes: LOC127774514 (ORGLA05G0153800), ORGLA08G0057200
  R-3-hydroxy-cis-vaccenoyl-ACPs <=> H2O + a cis-vaccen-2-enoyl-[acp]
  (R)-3-Hydroxydecanoyl-[acyl-carrier protein] <=> H2O + Trans-D2-decenoyl-ACPs
  R-3-Hydroxypalmitoyl-ACPs <=> H2O + H+ + (2E)-Hexadecenoyl-[acp]
  D-3-Hydroxydodecanoyl-[acp] <=> H2O + (2E)-Dodecenoyl-[acp]
  3-Hydroxy-octanoyl-ACPs <=> H2O + (2E)-Octenoyl-[acp]
  D-3-Hydroxyhexanoyl-[acp] <=> H2O + (2E)-Hexenoyl-[acp]
  Beta-3-hydroxybutyryl-ACPs <=> H2O + Crotonyl-ACPs
  HMA <=> H2O + (2E)-Tetradecenoyl-[acp]
  R-3-hydroxystearoyl-ACPs <=> H2O + (2E)-Octadecenoyl-[acp]
3-oxoacyl-[acyl-carrier protein] reductase (EC 1.1.1.100)
  genes: ORGLA02G0342400, LOC127761020 (ORGLA03G0390000), ORGLA04G0068700
  NADP + (R)-3-Hydroxydecanoyl-[acyl-carrier protein] <=> NADPH + H+ + 3-oxodecanoyl-acp
  NADP + R-3-hydroxy-cis-vaccenoyl-ACPs <=> NADPH + H+ + 3-oxo-cis-vaccenoyl-ACPs
  NADPH + H+ + Acetoacetyl-ACP <=> NADP + Beta-3-hydroxybutyryl-ACPs
  NADP + D-3-Hydroxydodecanoyl-[acp] <=> NADPH + 3-oxododecanoyl-acp
  NADP + R-3-hydroxystearoyl-ACPs <=> NADPH + H+ + 3-Oxostearoyl-[acp]
  NADP + D-3-Hydroxyhexanoyl-[acp] <=> NADPH + 3-Oxohexanoyl-[acp]
  NADP + 3-Hydroxy-octanoyl-ACPs <=> NADPH + H+ + 3-oxooctanoyl-acp
  NADP + HMA <=> NADPH + 3-oxotetradecanoyl-acp
  NADP + R-3-Hydroxypalmitoyl-ACPs <=> NADPH + H+ + 3-oxohexadecanoyl-acp
Malonyl CoA-acyl carrier protein transacylase (EC 2.3.1.39)
  genes: ORGLA03G0134700
  H+ + Malonyl-CoA + ACP <=> CoA + Malonyl-acyl-carrierprotein-
3-oxoacyl-[acyl-carrier-protein] synthase, KASI (EC 2.3.1.41)
  genes: LOC127777731 (ORGLA06G0056800)
  Butyryl-ACP + Malonyl-acyl-carrierprotein- <=> CO2 + 3-Oxohexanoyl-[acp] + ACP
  Octanoyl-ACP + Malonyl-acyl-carrierprotein- <=> CO2 + 3-oxodecanoyl-acp + ACP
  Malonyl-acyl-carrierprotein- + Palmitoleoyl-ACPs <=> CO2 + ACP + 3-oxo-cis-vaccenoyl-ACPs
  Dodecanoyl-ACP + Malonyl-acyl-carrierprotein- <=> CO2 + 3-oxotetradecanoyl-acp + ACP
  Malonyl-acyl-carrierprotein- + Myristoyl-ACPs <=> CO2 + 3-oxohexadecanoyl-acp + ACP
  H+ + Hexanoyl-ACP + Malonyl-acyl-carrierprotein- <=> CO2 + 3-oxooctanoyl-acp + ACP
  Decanoyl-ACP + Malonyl-acyl-carrierprotein- <=> CO2 + 3-oxododecanoyl-acp + ACP
Long-chain-fatty-acid--CoA ligase (EC 6.2.1.3)
  genes: ORGLA01G0204600, LOC127783194 (ORGLA01G0218100), LOC127773298 (ORGLA05G0021700), LOC127775173 (ORGLA05G0097100), ORGLA11G0027300, LOC127754577 (ORGLA11G0041500), LOC127754303 (ORGLA11G0142800), ORGLA12G0025500, LOC127757946 (ORGLA12G0039400)
  ATP + CoA + octanoate <=> PPi + AMP + Octanoyl-CoA
  ATP + CoA + Decanoate <=> PPi + AMP + Decanoyl-CoA
  ATP + CoA + Linoleate <=> PPi + AMP + Linoleoyl-CoA
  ATP + CoA + Palmitate <=> PPi + AMP + Palmitoyl-CoA
  ATP + CoA + Myristic acid <=> PPi + AMP + Myristoyl-CoA
  ATP + CoA + ocdca <=> PPi + AMP + strcoa
  ATP + CoA + Oleate <=> PPi + AMP + cis-octadec-9-enoyl-coa
  ATP + CoA + Nervonic acid <=> PPi + AMP + Nervonoyl-CoA
  ATP + CoA + Docosanoate <=> PPi + AMP + Behenoyl-CoA
Acyl-CoA thioesterase II (EC 3.1.2.-)
  genes: LOC127771214 (ORGLA04G0184300)
  H2O + Palmitoyl-CoA => CoA + H+ + Palmitate
  H2O + cis-octadec-9-enoyl-coa => CoA + H+ + Oleate
  H2O + strcoa => CoA + H+ + ocdca
  H2O + Lauroyl-CoA => CoA + H+ + ddca
Palmitoyl-[acyl carrier protein] thioesterase (EC 3.1.2.-)
  genes: ORGLA02G0220900, LOC127777096 (ORGLA06G0028000), LOC127777753 (ORGLA06G0165400), LOC127754549 (ORGLA11G0176400)
  H2O + Palmitoyl-ACP <=> Palmitate + ACP
Oleoyl-[acyl carrier protein] thioesterase (EC 3.1.2.14)
  genes: ORGLA02G0220900, LOC127777096 (ORGLA06G0028000), LOC127777753 (ORGLA06G0165400), LOC127784452 (ORGLA09G0120700), LOC127754549 (ORGLA11G0176400)
  H2O + H+ + Oleoyl-ACPs <=> Oleate + ACP
  H2O + Cis-vaccenoyl-ACPs <=> H+ + ACP + (Z)-11-octadecenoic acid
Stearoyl-[acyl carrier protein] thioesterase (EC 3.1.2.-)
  genes: ORGLA02G0220900, LOC127777096 (ORGLA06G0028000), LOC127777753 (ORGLA06G0165400), LOC127754549 (ORGLA11G0176400)
  H2O + Stearoyl-[acyl-carrier protein] <=> ocdca + ACP
3-oxoacyl-[acyl-carrier-protein] synthase, KASII (EC 2.3.1.179)
  genes: ORGLA07G0170600
  2 H+ + Malonyl-CoA + Palmitoyl-ACP <=> CoA + CO2 + 3-Oxostearoyl-[acp]

PlantSEED subsystem: Fatty acid biosynthesis (plastidial).
Class: Fatty acids
MetaCyc pathways covered: fatty acid elongation -- saturated; fatty acid biosynthesis initiation I; long-chain fatty acid activation; oleate biosynthesis I (plants); palmitate biosynthesis II (bacteria and plants); stearate biosynthesis II (bacteria and plants)